L-lysine degradation via saccharopine pathway in Spirosoma terrae

Class: Amino-acid degradation. Proteins placed by automatic annotation (unreviewed entries).

Sub-pathway: glutaryl-CoA from L-lysine
Step 6 of 6: dihydrolipoyllysine-residue succinyltransferase (EC 2.3.1.61). Genes: odhB (GK108_23055, A0A6L9LEJ1)
  N(6)-[(R)-dihydrolipoyl]-L-lysyl-[protein] + succinyl-CoA = N(6)-[(R)-S(8)-succinyldihydrolipoyl]-L-lysyl-[protein] + CoA [RHEA:15213]
